UMP biosynthesis via de novo pathway in Molossus molossus

Class: Pyrimidine metabolism. Proteins placed by automatic annotation (unreviewed entries).

Sub-pathway: (S)-dihydroorotate from bicarbonate
Step 2 of 3: aspartate carbamoyltransferase (EC 2.1.3.2); carbamoyl-phosphate synthase (glutamine-hydrolyzing) (EC 6.3.5.5); dihydroorotase (EC 3.5.2.3); carbamoyl-phosphate synthase (ammonia) (EC 6.3.4.16); glutaminase (EC 3.5.1.2). Genes: HJG59_002016 (A0A7J8E0S6)
  carbamoyl phosphate + L-aspartate = N-carbamoyl-L-aspartate + phosphate + H(+) [RHEA:20013]
  hydrogencarbonate + L-glutamine + 2 ATP + H2O = carbamoyl phosphate + L-glutamate + 2 ADP + phosphate + 2 H(+) [RHEA:18633]
  (S)-dihydroorotate + H2O = N-carbamoyl-L-aspartate + H(+) [RHEA:24296]
  hydrogencarbonate + NH4(+) + 2 ATP = carbamoyl phosphate + 2 ADP + phosphate + 2 H(+) [RHEA:18029]
  L-glutamine + H2O = L-glutamate + NH4(+) [RHEA:15889]

Sub-pathway: orotate from (S)-dihydroorotate (quinone route)
Step 1 of 1: dihydroorotate dehydrogenase (quinone) (EC 1.3.5.2). Genes: HJG59_003861 (A0A7J8C6S4)
  (S)-dihydroorotate + a quinone = orotate + a quinol [RHEA:30187]

Sub-pathway: UMP from orotate
Step 2 of 2: orotidine-5'-phosphate decarboxylase (EC 4.1.1.23); orotate phosphoribosyltransferase (EC 2.4.2.10). Genes: HJG59_019201 (A0A7J8I2I3)
  orotidine 5'-phosphate + H(+) = UMP + CO2 [RHEA:11596]
  orotidine 5'-phosphate + diphosphate = orotate + 5-phospho-alpha-D-ribose 1-diphosphate [RHEA:10380]
